One subsystem of EMBL GEMs Microcystis aeruginosa NIES 843, a genome-scale metabolic model of Microcystis aeruginosa NIES 843: 96 reactions and 44 genes.
The model file names no subsystems; reactions are grouped by the subsystem or pathway that their identifiers have in BiGG, VMH, KEGG or MetaCyc, so a group may be only a fragment of its pathway.

reaction | equation | compartment | EC | gene rule | PMID
3-oxoacyl-[acyl-carrier-protein] reductase (n-C4:0) | Acetoacetyl-ACP + H+ + NADPH <=> (3R)-3-Hydroxyacyl-[acyl-carrier protein] + NADP+ | cytosol | 1.1.1.100 | WP_002744478.1 or WP_012264659.1 or WP_012267917.1 or WP_012267920.1 or WP_012268165.1 | -
3-hydroxyacyl-[acyl-carrier-protein] dehydratase (n-C4:0) | (3R)-3-Hydroxyacyl-[acyl-carrier protein] => But-2-enoyl-[acyl-carrier protein] + H2O | cytosol | 4.2.1.58 | WP_012265840.1 or WP_012268022.1 | -
Enoyl-[acyl-carrier-protein] reductase (NADPH) (n-C4:0) | But-2-enoyl-[acyl-carrier protein] + H+ + NADPH => Butyryl-ACP (n-C4:0ACP) + NADP+ | cytosol | 2.3.1.86 | WP_002797558.1 | -
3-oxoacyl-[acyl-carrier-protein] synthase (n-C6:0) | Butyryl-ACP (n-C4:0ACP) + H+ + Malonyl-[acyl-carrier protein] => 3-Oxohexanoyl-[acyl-carrier protein] + Acyl carrier protein + CO2 | cytosol | 2.3.1.86 | WP_012264878.1 or WP_012267089.1 | -
3-oxoacyl-[acyl-carrier-protein] reductase (n-C6:0) | 3-Oxohexanoyl-[acyl-carrier protein] + H+ + NADPH <=> (R)-3-Hydroxyhexanoyl-[acyl-carrier protein] + NADP+ | cytosol | 2.3.1.86 | WP_002744478.1 or WP_012264659.1 or WP_012267917.1 or WP_012267920.1 or WP_012268165.1 | -
3-hydroxyacyl-[acyl-carrier-protein] dehydratase (n-C6:0) | (R)-3-Hydroxyhexanoyl-[acyl-carrier protein] => H2O + Trans-Hex-2-enoyl-[acyl-carrier protein] | cytosol | 4.2.1.59 | WP_012265840.1 or WP_012268022.1 | -
Enoyl-[acyl-carrier-protein] reductase (NADPH) (n-C6:0) | H+ + NADPH + Trans-Hex-2-enoyl-[acyl-carrier protein] => Hexanoyl-ACP (n-C6:0ACP) + NADP+ | cytosol | 2.3.1.86 | WP_002797558.1 | -
3-oxoacyl-[acyl-carrier-protein] synthase (n-C8:0) | H+ + Hexanoyl-ACP (n-C6:0ACP) + Malonyl-[acyl-carrier protein] => 3-Oxooctanoyl-[acyl-carrier protein] + Acyl carrier protein + CO2 | cytosol | 2.3.1.86 | WP_012264878.1 or WP_012267089.1 | -
3-oxoacyl-[acyl-carrier-protein] reductase (n-C8:0) | 3-Oxooctanoyl-[acyl-carrier protein] + H+ + NADPH <=> (R)-3-Hydroxyoctanoyl-[acyl-carrier protein] + NADP+ | cytosol | 2.3.1.86 | WP_002744478.1 or WP_012264659.1 or WP_012267917.1 or WP_012267920.1 or WP_012268165.1 | -
3-hydroxyacyl-[acyl-carrier-protein] dehydratase (n-C8:0) | (R)-3-Hydroxyoctanoyl-[acyl-carrier protein] => H2O + Trans-Oct-2-enoyl-[acyl-carrier protein] | cytosol | 4.2.1.59 | WP_012265840.1 or WP_012268022.1 | -
Enoyl-[acyl-carrier-protein] reductase (NADPH) (n-C8:0) | H+ + NADPH + Trans-Oct-2-enoyl-[acyl-carrier protein] => NADP+ + Octanoyl-ACP (n-C8:0ACP) | cytosol | 2.3.1.86 | WP_002797558.1 | -
3-oxoacyl-[acyl-carrier-protein] synthase (n-C10:0) | H+ + Malonyl-[acyl-carrier protein] + Octanoyl-ACP (n-C8:0ACP) => 3-Oxodecanoyl-[acyl-carrier protein] + Acyl carrier protein + CO2 | cytosol | 2.3.1.86 | WP_012264878.1 or WP_012267089.1 | -
3-oxoacyl-[acyl-carrier-protein] reductase (n-C10:0) | 3-Oxodecanoyl-[acyl-carrier protein] + H+ + NADPH <=> (R)-3-Hydroxydecanoyl-[acyl-carrier protein] + NADP+ | cytosol | 2.3.1.86 | WP_002744478.1 or WP_012264659.1 or WP_012267917.1 or WP_012267920.1 or WP_012268165.1 | -
3-hydroxyacyl-[acyl-carrier-protein] dehydratase (n-C10:0) | (R)-3-Hydroxydecanoyl-[acyl-carrier protein] => H2O + Trans-Dec-2-enoyl-[acyl-carrier protein] | cytosol | 4.2.1.59 | WP_012265840.1 or WP_012268022.1 | -
Enoyl-[acyl-carrier-protein] reductase (NADPH) (n-C10:0) | H+ + NADPH + Trans-Dec-2-enoyl-[acyl-carrier protein] => Decanoyl-ACP (n-C10:0ACP) + NADP+ | cytosol | 2.3.1.86 | WP_002797558.1 | -
3-oxoacyl-[acyl-carrier-protein] synthase (n-C12:0) | Decanoyl-ACP (n-C10:0ACP) + H+ + Malonyl-[acyl-carrier protein] => 3-Oxododecanoyl-[acyl-carrier protein] + Acyl carrier protein + CO2 | cytosol | 2.3.1.86 | WP_012264878.1 or WP_012267089.1 | -
3-oxoacyl-[acyl-carrier-protein] reductase (n-C12:0) | 3-Oxododecanoyl-[acyl-carrier protein] + H+ + NADPH <=> (R)-3-Hydroxydodecanoyl-[acyl-carrier protein] + NADP+ | cytosol | 2.3.1.86 | WP_002744478.1 or WP_012264659.1 or WP_012267917.1 or WP_012267920.1 or WP_012268165.1 | -
3-hydroxyacyl-[acyl-carrier-protein] dehydratase (n-C12:0) | (R)-3-Hydroxydodecanoyl-[acyl-carrier protein] => H2O + Trans-Dodec-2-enoyl-[acyl-carrier protein] | cytosol | 4.2.1.59 | WP_012265840.1 or WP_012268022.1 | -
Enoyl-[acyl-carrier-protein] reductase (NADPH) (n-C12:0) | H+ + NADPH + Trans-Dodec-2-enoyl-[acyl-carrier protein] => Dodecanoyl-ACP (n-C12:0ACP) + NADP+ | cytosol | 2.3.1.86 | WP_002797558.1 | -
3-oxoacyl-[acyl-carrier-protein] synthase (n-C14:0) | Dodecanoyl-ACP (n-C12:0ACP) + H+ + Malonyl-[acyl-carrier protein] => 3-Oxotetradecanoyl-[acyl-carrier protein] + Acyl carrier protein + CO2 | cytosol | 2.3.1.86 | WP_012264878.1 or WP_012267089.1 | -
3-oxoacyl-[acyl-carrier-protein] reductase (n-C14:0) | 3-Oxotetradecanoyl-[acyl-carrier protein] + H+ + NADPH <=> (R)-3-Hydroxytetradecanoyl-[acyl-carrier protein] + NADP+ | cytosol | 2.3.1.86 | WP_002744478.1 or WP_012264659.1 or WP_012267917.1 or WP_012267920.1 or WP_012268165.1 | -
3-hydroxyacyl-[acyl-carrier-protein] dehydratase (n-C14:0) | (R)-3-Hydroxytetradecanoyl-[acyl-carrier protein] => H2O + Trans-Tetradec-2-enoyl-[acyl-carrier protein] | cytosol | 4.2.1.59 | WP_012265840.1 or WP_012268022.1 | -
Enoyl-[acyl-carrier-protein] reductase (NADPH) (n-C14:0) | H+ + NADPH + Trans-Tetradec-2-enoyl-[acyl-carrier protein] => Myristoyl-ACP (n-C14:0ACP) + NADP+ | cytosol | 2.3.1.86 | WP_002797558.1 | -
3-oxoacyl-[acyl-carrier-protein] synthase (n-C16:0) | H+ + Malonyl-[acyl-carrier protein] + Myristoyl-ACP (n-C14:0ACP) => 3-Oxohexadecanoyl-[acyl-carrier protein] + Acyl carrier protein + CO2 | cytosol | 2.3.1.86 | WP_012264878.1 or WP_012267089.1 | -
3-oxoacyl-[acyl-carrier-protein] reductase (n-C16:0) | 3-Oxohexadecanoyl-[acyl-carrier protein] + H+ + NADPH <=> R-3-hydroxypalmitoyl-[acyl-carrier protein] + NADP+ | cytosol | 2.3.1.86 | WP_002744478.1 or WP_012264659.1 or WP_012267917.1 or WP_012267920.1 or WP_012268165.1 | -
3-hydroxyacyl-[acyl-carrier-protein] dehydratase (n-C16:0) | R-3-hydroxypalmitoyl-[acyl-carrier protein] => H2O + Trans-Hexadec-2-enoyl-[acyl-carrier protein] | cytosol | 4.2.1.59 | WP_012265840.1 or WP_012268022.1 | -
Enoyl-[acyl-carrier-protein] reductase (NADPH) (n-C16:0) | H+ + NADPH + Trans-Hexadec-2-enoyl-[acyl-carrier protein] => NADP+ + Palmitoyl-ACP (n-C16:0ACP) | cytosol | 1.3.1.10 | WP_002797558.1 | -
3-oxoacyl-[acyl-carrier-protein] synthase (n-C18:0) | H+ + Malonyl-[acyl-carrier protein] + Palmitoyl-ACP (n-C16:0ACP) => 3-Oxooctadecanoyl-[acyl-carrier protein] + Acyl carrier protein + CO2 | cytosol | 2.3.1.41 | WP_012264878.1 or WP_012267089.1 | -
3-oxoacyl-[acyl-carrier-protein] reductase (n-C18:0) | 3-Oxooctadecanoyl-[acyl-carrier protein] + H+ + NADPH <=> (R)-3-Hydroxyoctadecanoyl-[acyl-carrier protein] + NADP+ | cytosol | 1.1.1.100 | WP_002744478.1 or WP_012264659.1 or WP_012267917.1 or WP_012267920.1 or WP_012268165.1 | -
3-hydroxyacyl-[acyl-carrier-protein] dehydratase (n-C18:0) | (R)-3-Hydroxyoctadecanoyl-[acyl-carrier protein] => H2O + Trans-octadec-2-enoyl-[acyl-carrier protein] | cytosol | 4.2.1.61 | WP_012265840.1 or WP_012268022.1 | -
Enoyl-[acyl-carrier-protein] reductase (NADPH) (n-C18:0) | H+ + NADPH + Trans-octadec-2-enoyl-[acyl-carrier protein] => NADP+ + Octadecanoyl-ACP (n-C18:0ACP) | cytosol | 1.3.1.10 | WP_002797558.1 | -
Acyl-[acyl-carrier-protein] synthetase (n-C14:0) | Acyl carrier protein + ATP + Tetradecanoate (n-C14:0) => AMP + Myristoyl-ACP (n-C14:0ACP) + Diphosphate | cytosol | 6.2.1.20 | WP_012266943.1 | -
Acyl-[acyl-carrier-protein] synthetase  (n-C14:1) | Acyl carrier protein + ATP + Tetradecenoate (n-C14:1) => AMP + Diphosphate + Cis-tetradec-7-enoyl-[acyl-carrier protein] (n-C14:1) | cytosol | 6.2.1.20 | WP_012266943.1 | -
3-oxoacyl-[acyl-carrier-protein] synthase (n-C16:1) | H+ + Malonyl-[acyl-carrier protein] + Cis-tetradec-7-enoyl-[acyl-carrier protein] (n-C14:1) => 3-oxo-cis-palm-9-eoyl-[acyl-carrier protein] + Acyl carrier protein + CO2 | cytosol | 2.3.1.41 | WP_012264878.1 or WP_012267089.1 | -
3-oxoacyl-[acyl-carrier-protein] reductase (n-C16:1) | 3-oxo-cis-palm-9-eoyl-[acyl-carrier protein] + H+ + NADPH => (R)-3-hydroxy-cis-palm-9-eoyl-[acyl-carrier protein] + NADP+ | cytosol | 1.1.1.100 | WP_002744478.1 or WP_012264659.1 or WP_012267917.1 or WP_012267920.1 or WP_012268165.1 | -
3-hydroxyacyl-[acyl-carrier-protein] dehydratase (n-C16:1) | (R)-3-hydroxy-cis-palm-9-eoyl-[acyl-carrier protein] => H2O + Trans-3-cis-9-palmitoleoyl-[acyl-carrier protein] | cytosol | 4.2.1.61 | WP_012265840.1 or WP_012268022.1 | -
Enoyl-[acyl-carrier-protein] reductase (NADPH) (n-C16:1) | H+ + NADPH + Trans-3-cis-9-palmitoleoyl-[acyl-carrier protein] => Cis-hexadec-9-enoyl-[acyl-carrier protein] (n-C16:1) + NADP+ | cytosol | 1.3.1.10 | WP_002797558.1 | -
3-oxoacyl-[acyl-carrier-protein] synthase (n-C18:1) | H+ + Cis-hexadec-9-enoyl-[acyl-carrier protein] (n-C16:1) + Malonyl-[acyl-carrier protein] => 3-oxo-cis-vacc-11-enoyl-[acyl-carrier protein] + Acyl carrier protein + CO2 | cytosol | 2.3.1.179 | WP_012264878.1 or WP_012267089.1 | -
3-oxoacyl-[acyl-carrier-protein] reductase (n-C18:1) | 3-oxo-cis-vacc-11-enoyl-[acyl-carrier protein] + H+ + NADPH => (R)-3-hydroxy-cis-vacc-11-enoyl-[acyl-carrier protein] + NADP+ | cytosol | 1.1.1.100 | WP_002744478.1 or WP_012264659.1 or WP_012267917.1 or WP_012267920.1 or WP_012268165.1 | -
3-hydroxyacyl-[acyl-carrier-protein] dehydratase (n-C18:1) | (R)-3-hydroxy-cis-vacc-11-enoyl-[acyl-carrier protein] => H2O + Trans-3-cis-11-vacceoyl-[acyl-carrier protein] | cytosol | 4.2.1.61 | WP_012265840.1 or WP_012268022.1 | -
Enoyl-[acyl-carrier-protein] reductase (NADPH) (n-C18:1) | H+ + NADPH + Trans-3-cis-11-vacceoyl-[acyl-carrier protein] => NADP+ + Cis-octadec-11-enoyl-[acyl-carrier protein] (n-C18:1) | cytosol | 1.3.1.10 | WP_002797558.1 | -
Acyl-[acyl-carrier-protein] synthetase  (n-C16:0) | Acyl carrier protein + ATP + Hexadecanoate (n-C16:0) => AMP + Palmitoyl-ACP (n-C16:0ACP) + Diphosphate | cytosol | 6.2.1.20 | WP_012266943.1 | -
Acyl-[acyl-carrier-protein] synthetase  (n-C16:1) | Acyl carrier protein + ATP + Hexadecenoate (n-C16:1) => AMP + Cis-hexadec-9-enoyl-[acyl-carrier protein] (n-C16:1) + Diphosphate | cytosol | - | WP_012266943.1 | -
Acyl-[acyl-carrier-protein] synthetase  (n-C18:1) | Acyl carrier protein + ATP + Octadecenoate (n-C18:1) => AMP + Cis-octadec-11-enoyl-[acyl-carrier protein] (n-C18:1) + Diphosphate | cytosol | - | WP_012266943.1 | -
Acyl-[acyl-carrier-protein] synthetase  (n-C18:0) | Acyl carrier protein + ATP + Octadecanoate (n-C18:0) => AMP + Octadecanoyl-ACP (n-C18:0ACP) + Diphosphate | cytosol | 6.2.1.20 | WP_012266943.1 | -
Acyl-[acyl-carrier-protein] synthetase  (n-C12:0) | Acyl carrier protein + ATP + Dodecanoate (n-C12:0) => AMP + Dodecanoyl-ACP (n-C12:0ACP) + Diphosphate | cytosol | 6.2.1. | WP_012266943.1 | -
Acyl-[acyl-carrier-protein] synthetase  (n-C10:0) | Acyl carrier protein + ATP + Decanoate (n-C10:0) => AMP + Decanoyl-ACP (n-C10:0ACP) + Diphosphate | cytosol | 6.2.1.20 | WP_012266943.1 | -
Fatty-acyl-ACP hydrolase | Decanoyl-ACP (n-C10:0ACP) + H2O => Acyl carrier protein + Decanoate (n-C10:0) + H+ | cytosol | 3.1.2.21 | - | -
Acyl-[acyl-carrier-protein] synthetase  (n-C8:0) | Acyl carrier protein + ATP + Octanoate (n-C8:0) => AMP + Octanoyl-ACP (n-C8:0ACP) + Diphosphate | cytosol | 6.2.1. | WP_012266943.1 | -
Fatty-acyl-ACP hydrolase | H2O + Octanoyl-ACP (n-C8:0ACP) => Acyl carrier protein + H+ + Octanoate (n-C8:0) | cytosol | 3.1.2.21 | - | -
Trans-2-decenoyl-ACP isomerase | Trans-Dec-2-enoyl-[acyl-carrier protein] <=> Cis-dec-3-enoyl-[acyl-carrier protein] (n-C10:1) | cytosol | - | WP_012265840.1 | -
3-oxoacyl-[acyl-carrier-protein] synthase (n-C12:1) | Cis-dec-3-enoyl-[acyl-carrier protein] (n-C10:1) + H+ + Malonyl-[acyl-carrier protein] => 3-oxo-cis-dodec-5-enoyl-[acyl-carrier protein] + Acyl carrier protein + CO2 | cytosol | 2.3.1.41 | WP_012264878.1 or WP_012267089.1 | -
3-oxoacyl-[acyl-carrier-protein] reductase (n-C12:1) | 3-oxo-cis-dodec-5-enoyl-[acyl-carrier protein] + H+ + NADPH => (R)-3-hydroxy-cis-dodec-5-enoyl-[acyl-carrier protein] + NADP+ | cytosol | 1.1.1.100 | WP_002744478.1 or WP_012264659.1 or WP_012267917.1 or WP_012267920.1 or WP_012268165.1 | -
3-hydroxyacyl-[acyl-carrier-protein] dehydratase (n-C12:1) | (R)-3-hydroxy-cis-dodec-5-enoyl-[acyl-carrier protein] => H2O + Trans-3-cis-5-dodecenoyl-[acyl-carrier protein] | cytosol | 4.2.1.61 | WP_012265840.1 or WP_012268022.1 | -
Enoyl-[acyl-carrier-protein] reductase (NADPH) (n-C12:1) | H+ + NADPH + Trans-3-cis-5-dodecenoyl-[acyl-carrier protein] => Cis-dodec-5-enoyl-[acyl-carrier protein] (n-C12:1) + NADP+ | cytosol | 1.3.1.10 | WP_002797558.1 | -
3-oxoacyl-[acyl-carrier-protein] synthase (n-C14:1) | Cis-dodec-5-enoyl-[acyl-carrier protein] (n-C12:1) + H+ + Malonyl-[acyl-carrier protein] => 3-oxo-cis-myristol-7-eoyl-[acyl-carrier protein] + Acyl carrier protein + CO2 | cytosol | 2.3.1.41 | WP_012264878.1 or WP_012267089.1 | -
3-oxoacyl-[acyl-carrier-protein] reductase (n-C14:1) | 3-oxo-cis-myristol-7-eoyl-[acyl-carrier protein] + H+ + NADPH => (R)-3-hydroxy-cis-myristol-7-eoyl-[acyl-carrier protein] + NADP+ | cytosol | 1.1.1.100 | WP_002744478.1 or WP_012264659.1 or WP_012267917.1 or WP_012267920.1 or WP_012268165.1 | -
3-hydroxyacyl-[acyl-carrier-protein] dehydratase (n-C14:1) | (R)-3-hydroxy-cis-myristol-7-eoyl-[acyl-carrier protein] => H2O + Trans-3-cis-7-myristoleoyl-[acyl-carrier protein] | cytosol | 4.2.1.61 | WP_012265840.1 or WP_012268022.1 | -
Enoyl-[acyl-carrier-protein] reductase (NADPH) (n-C14:1) | H+ + NADPH + Trans-3-cis-7-myristoleoyl-[acyl-carrier protein] => NADP+ + Cis-tetradec-7-enoyl-[acyl-carrier protein] (n-C14:1) | cytosol | 1.3.1.10 | WP_002797558.1 | -
D-alanine-D-alanine ligase (reversible) | 2 D-Alanine + ATP <=> ADP + D-Alanyl-D-alanine + H+ + Phosphate | cytosol | 6.3.2.4 | WP_012265582.1 | -
UDP-N-acetylmuramoyl-L-alanyl-D-glutamyl-meso-2,6-diaminopimeloyl-D-alanyl-D-alanine synthetase | D-Alanyl-D-alanine + ATP + UDP-N-acetylmuramoyl-L-alanyl-D-gamma-glutamyl-meso-2,6-diaminopimelate => ADP + H+ + Phosphate + UDP-N-acetylmuramoyl-L-alanyl-D-glutamyl-meso-2,6-diaminopimeloyl-D-alanyl-D-alanine | cytosol | 6.3.2.10 | WP_012265487.1 | -
Phospho-N-acetylmuramoyl-pentapeptide-transferase (meso-2,6-diaminopimelate) | Undecaprenyl phosphate + UDP-N-acetylmuramoyl-L-alanyl-D-glutamyl-meso-2,6-diaminopimeloyl-D-alanyl-D-alanine => Undecaprenyl-diphospho-N-acetylmuramoyl-L-alanyl-D-glutamyl-meso-2,6-diaminopimeloyl-D-alanyl-D-alanine + UMP | cytosol | 2.7.8.13 | WP_002797493.1 | -
UDP-N-acetylglucosamine-N-acetylmuramyl-(pentapeptide)pyrophosphoryl-undecaprenol N-acetylglucosamine transferase | UDP-N-acetyl-D-glucosamine + Undecaprenyl-diphospho-N-acetylmuramoyl-L-alanyl-D-glutamyl-meso-2,6-diaminopimeloyl-D-alanyl-D-alanine => H+ + Undecaprenyl-diphospho-N-acetylmuramoyl-(N-acetylglucosamine)-L-ala-D-glu-meso-2,6-diaminopimeloyl-D-ala-D-ala + UDP | cytosol | 2.4.1.227 | WP_012265382.1 | -
PBP substrate translocator | Undecaprenyl-diphospho-N-acetylmuramoyl-(N-acetylglucosamine)-L-ala-D-glu-meso-2,6-diaminopimeloyl-D-ala-D-ala [cytosol] <=> Undecaprenyl-diphospho-N-acetylmuramoyl-(N-acetylglucosamine)-L-ala-D-glu-meso-2,6-diaminopimeloyl-D-ala-D-ala [extracellular space] | several | - | - | -
Ethanolamine ammonia-lyase | Ethanolamine => Acetaldehyde + Ammonium | cytosol | 4.3.1.7 | - | -
Fatty-acid-CoA thioesterase (octadecanoate) | H2O + Stearoyl-CoA (n-C18:0CoA) => CoA + H+ + Octadecanoate (n-C18:0) | cytosol | 3.1.2.2 | - | -
Fatty-acid-CoA thioesterase (octanoate) | H2O + Octanoyl-CoA (n-C8:0CoA) => CoA + H+ + Octanoate (n-C8:0) | cytosol | - | - | -
Fatty-acid-CoA ligase (tetradecenoate transport via vectoral Co-A coupling) | ATP [cytosol] + CoA [cytosol] + H+ [periplasm] + Tetradecenoate (n-C14:1) [periplasm] => AMP [cytosol] + H+ [cytosol] + Diphosphate [cytosol] + Tetradecenoyl-CoA (n-C14:1CoA) [cytosol] | several | - | - | -
Fatty-acid-CoA thioesterase (tetradecenoate) | H2O + Tetradecenoyl-CoA (n-C14:1CoA) => CoA + H+ + Tetradecenoate (n-C14:1) | cytosol | - | - | -
Fatty-acid-CoA ligase (hexadecenoate transport via vectoral Co-A coupling) | ATP [cytosol] + CoA [cytosol] + H+ [periplasm] + Hexadecenoate (n-C16:1) [periplasm] => AMP [cytosol] + H+ [cytosol] + Hexadecenoyl-CoA (n-C16:1CoA) [cytosol] + Diphosphate [cytosol] | several | - | - | -
Fatty-acid-CoA thioesterase (hexadecenoate) | H2O + Hexadecenoyl-CoA (n-C16:1CoA) => CoA + H+ + Hexadecenoate (n-C16:1) | cytosol | - | - | -
Glucosamine-1-phosphate N-acetyltransferase | Acetyl-CoA + D-Glucosamine 1-phosphate => N-Acetyl-D-glucosamine 1-phosphate + CoA + H+ | cytosol | 2.3.1.157 | WP_041805027.1 | -
UDP-N-acetylglucosamine diphosphorylase | N-Acetyl-D-glucosamine 1-phosphate + H+ + UTP => Diphosphate + UDP-N-acetyl-D-glucosamine | cytosol | 2.7.7.23 | WP_041805027.1 | -
UDP-N-acetylglucosamine 1-carboxyvinyltransferase | Phosphoenolpyruvate + UDP-N-acetyl-D-glucosamine => Phosphate + UDP-N-acetyl-3-O-(1-carboxyvinyl)-D-glucosamine | cytosol | 2.5.1.7 | WP_012268335.1 | -
UDP-N-acetylenolpyruvoylglucosamine reductase | H+ + NADPH + UDP-N-acetyl-3-O-(1-carboxyvinyl)-D-glucosamine => NADP+ + UDP-N-acetylmuramate | cytosol | 1.3.1.98 | WP_002799044.1 | -
UDP-N-acetylmuramoyl-L-alanine synthetase | L-Alanine + ATP + UDP-N-acetylmuramate => ADP + H+ + Phosphate + UDP-N-acetylmuramoyl-L-alanine | cytosol | 6.3.2.8 | WP_041804039.1 | -
UDP-N-acetylmuramoyl-L-alanyl-D-glutamate synthetase | ATP + D-Glutamate + UDP-N-acetylmuramoyl-L-alanine => ADP + H+ + Phosphate + UDP-N-acetylmuramoyl-L-alanyl-D-glutamate | cytosol | 6.3.2.9 | WP_004163487.1 | -
UDP-N-acetylmuramoyl-L-alanyl-D-glutamyl-meso-2,6-diaminopimelate synthetase | Meso-2,6-Diaminoheptanedioate + ATP + UDP-N-acetylmuramoyl-L-alanyl-D-glutamate => ADP + H+ + Phosphate + UDP-N-acetylmuramoyl-L-alanyl-D-gamma-glutamyl-meso-2,6-diaminopimelate | cytosol | 6.3.2.13 | WP_002776995.1 or WP_012267702.1 | -
Alpha-D-glucose cytidylyltransferase | CTP + D-Glucose 1-phosphate + H+ <=> Diphosphate + CDP-glucose | cytosol | 2.7.7.33 | WP_012264559.1 | -
CDP glucose 4 6 dehydratase | CDP-glucose => H2O + CDP-4-dehydro-6-deoxy-D-glucose | cytosol | 4.2.1.45 | - | -
CDP 4 dehydro 6 deoxyglucose reductase | H+ + NADH + CDP-4-dehydro-6-deoxy-D-glucose => H2O + NAD+ + CDP-4-dehydro-3-6-dideoxy-D-glucose | cytosol | - | - | -
CDP abequose synthase | H+ + NADH + CDP-4-dehydro-3-6-dideoxy-D-glucose => NAD+ + CDP-abequose | cytosol | - | - | -
Glucose-1-phosphate thymidylyltransferase | DTTP + D-Glucose 1-phosphate + H+ => DTDPglucose + Diphosphate | cytosol | 2.7.7.24 | WP_012264559.1 or WP_012266917.1 | -
DTDPglucose 4,6-dehydratase | DTDPglucose => DTDP-4-dehydro-6-deoxy-D-glucose + H2O | cytosol | 4.2.1.46 | WP_002758792.1 or WP_002796440.1 or WP_012267198.1 or WP_012267203.1 | -
DTDP-4-dehydrorhamnose 3,5-epimerase | DTDP-4-dehydro-6-deoxy-D-glucose => DTDP-4-dehydro-6-deoxy-L-mannose | cytosol | 5.1.3.13 | WP_012263791.1 | -
DTDP-4-dehydrorhamnose reductase | DTDP-4-dehydro-6-deoxy-L-mannose + H+ + NADPH => DTDP-L-rhamnose + NADP+ | cytosol | 1.1.1.133 | WP_012263792.1 or WP_012266769.1 | -
UTP-glucose-1-phosphate uridylyltransferase (irreversible) | D-Glucose 1-phosphate + H+ + UTP => Diphosphate + UDPglucose | cytosol | 2.7.7.9 | WP_012263793.1 | -
UDPglucose 6-dehydrogenase | H2O + 2 NAD+ + UDPglucose => 3 H+ + 2 NADH + UDP-D-glucuronate | cytosol | 1.1.1.22 | WP_012265120.1 | -
Glutamine-fructose-6-phosphate transaminase | D-Fructose 6-phosphate + L-Glutamine => D-Glucosamine 6-phosphate + L-Glutamate | cytosol | 2.6.1.16 | WP_012265785.1 or WP_012268117.1 | -
Phosphoglucosamine mutase | D-Glucosamine 1-phosphate <=> D-Glucosamine 6-phosphate | cytosol | 5.4.2.10 | WP_012267388.1 | -
Glutamate racemase | D-Glutamate <=> L-Glutamate | cytosol | 5.1.1.3 | WP_012267850.1 | -
Myo-inositol 1-phosphatase | H2O + 1D-myo-Inositol 1-phosphate => Myo-Inositol + Phosphate | cytosol | 3.1.3.25 | WP_012268293.1 or WP_041804193.1 | -
O-antigen Acetyl-Transferase | Acetyl-CoA + Undecaprenyl diphosphate galactose-rhamnose-mannose-abequose => CoA + Undecaprenyl diphosphate galactose-rhamnose-mannose-abequose-acetyl | cytosol | - | - | -
Undecaprenyl-diphosphatase | H2O + Undecaprenyl diphosphate => H+ + Phosphate + Undecaprenyl phosphate | cytosol | - | WP_012267566.1 or WP_041804469.1 | -
GDP-mannose phyrophosphatase | GDP-D-mannose + H2O => GMP + 2 H+ + D-Mannose 1-phosphate | cytosol | 3.6.1.21 | - | -
Mannose-1-phosphate guanylyltransferase (GDP) | GDP + H+ + D-Mannose 1-phosphate => GDP-D-mannose + Phosphate | cytosol | 2.7.7.22 | WP_012265195.1 or WP_012266501.1 or WP_012267855.1 | -

Subsystem: Cell Envelope Biosynthesis